Pathway: Peroxisome - Nicotiana sylvestris (wood tobacco)
KEGG pathway nsy04146
Organism: Nicotiana sylvestris (wood tobacco) (Eukaryotes > Plants > Eudicots > Nightshade family)
Genes are placed on KEGG's reference pathway by orthology. The organism may not use every step.
Class: Cellular Processes > Transport and catabolism

Interactions and regulation (reference wiring, genes placed by orthology)
* 104223713 [PEX1] is linked to 104219870 [PEX6] (relation type not given).
* 104225805 [PEX7] is linked to 104235829 [PEX5] (relation type not given).
* 104235829 [PEX5] is linked to 104241766 [PEX14]/104246582 [PEX14] (relation type not given).
* 104216544 [PEX13] is linked to 104241766 [PEX14]/104246582 [PEX14] (relation type not given).

Genes
* 104218031: peroxisome biogenesis protein 16-like isoform X1 [K13335]
* 104249108: peroxisome biogenesis protein 16 isoform X1 [K13335]
* 104225936: peroxisome biogenesis protein 3-2-like [K13336]
* 104239103: peroxisome biogenesis protein 3-2-like [K13336]
* 104211076: peroxisome biogenesis protein 19-2-like [K13337]
* 104219082: peroxisome biogenesis protein 19-1-like [K13337]
* 104223713: peroxisomal ATPase PEX1 isoform X1 [K13338; EC 3.6.4.-]
* 104219870: peroxisomal ATPase PEX6 [K13339; EC 3.6.4.-]
* 104225805: peroxisome biogenesis protein 7 [K13341]
* 104235829: peroxisome biogenesis protein 5 [K13342]
* 104241766: peroxisomal membrane protein PEX14-like isoform X1 [K13343]
* 104246582: peroxisomal membrane protein PEX14-like [K13343]
* 104216544: peroxisomal membrane protein 13 isoform X2 [K13344]
* 104228970: peroxisome biogenesis protein 12 [K13345]
* 104219814: peroxisome biogenesis factor 10 isoform X1 [K13346; EC 2.3.2.27]
* 104210987: peroxisome biogenesis protein 2 [K06664; EC 2.3.2.27, 2.3.2.36]
* 104230958: protein sym-1 [K13347]
* 104231510: peroxisomal membrane protein PMP22-like [K13347]
* 104233637: peroxisomal membrane protein PMP22 isoform X1 [K13347]
* 104244686: peroxisomal membrane protein PMP22-like [K13347]
* 104210732: uncharacterized protein [K13348]
* 104216198: protein SYM1-like [K13348]
* 104217706: protein SYM1 [K13348]
* 104219261: protein SYM1 [K13348]
* 104220752: uncharacterized protein [K13348]
* 104223649: protein SYM1-like [K13348]
* 104232266: uncharacterized protein [K13348]
* 104211458: peroxisomal nicotinamide adenine dinucleotide carrier [K13354]
* 104224081: peroxisomal adenine nucleotide carrier 1 [K13354]
* 104226495: peroxisomal adenine nucleotide carrier 1-like [K13354]
* 104231671: peroxisomal nicotinamide adenine dinucleotide carrier-like [K13354]
* 104238625: peroxisomal nicotinamide adenine dinucleotide carrier-like [K13354]
* 104211662: 2-hydroxyacyl-CoA lyase [K12261; EC 4.1.2.63]
* 138886522: 2-hydroxyacyl-CoA lyase-like [K12261; EC 4.1.2.63]
* 104233686: phytanoyl-CoA dioxygenase [K00477; EC 1.14.11.18]
* 104228749: acyl-coenzyme A oxidase 2, peroxisomal [K00232; EC 1.3.3.6]
* 104232031: acyl-coenzyme A oxidase 3, peroxisomal isoform X1 [K00232; EC 1.3.3.6]
* 104233747: peroxisomal acyl-coenzyme A oxidase 1 [K00232; EC 1.3.3.6]
* 104238925: acyl-coenzyme A oxidase 4, peroxisomal [K00232; EC 1.3.3.6]
* 104247754: acyl-coenzyme A oxidase 4, peroxisomal isoform X1 [K00232; EC 1.3.3.6]
* 104232816: 3-ketoacyl-CoA thiolase 2, peroxisomal [K07513; EC 2.3.1.16]
* 104242888: 3-ketoacyl CoA thiolase 1, peroxisomal isoform X1 [K07513; EC 2.3.1.16]
* 104219422: peroxisomal 2,4-dienoyl-CoA reductase [(3E)-enoyl-CoA-producing] [K13237; EC 1.3.1.124]
* 104244791: delta(3,5)-Delta(2,4)-dienoyl-CoA isomerase, peroxisomal [K12663; EC 5.3.3.21]
* 104217649: ABC transporter D family member 1 [K25819; EC 7.6.2.4]
* 104213418: long chain acyl-CoA synthetase 8-like [K01897; EC 6.2.1.3]
* 104217183: long chain acyl-CoA synthetase 9, chloroplastic [K01897; EC 6.2.1.3]
* 104218975: long chain acyl-CoA synthetase 6, peroxisomal [K01897; EC 6.2.1.3]
* 104224714: long chain acyl-CoA synthetase 1 isoform X1 [K01897; EC 6.2.1.3]
* 104229500: long chain acyl-CoA synthetase 4-like [K01897; EC 6.2.1.3]
* 104232318: long chain acyl-CoA synthetase 4-like [K01897; EC 6.2.1.3]
* 104234503: long chain acyl-CoA synthetase 4-like [K01897; EC 6.2.1.3]
* 104241251: probable acyl-activating enzyme 16, chloroplastic [K01897; EC 6.2.1.3]
* 104246178: long chain acyl-CoA synthetase 8 [K01897; EC 6.2.1.3]
* 104248464: probable CoA ligase CCL6 isoform X1 [K01897; EC 6.2.1.3]
* 104231595: nudix hydrolase 19, chloroplastic [K03426; EC 3.6.1.22]
* 104235459: uncharacterized protein isoform X1 [K01578; EC 4.1.1.9]
* 104214866: fatty acyl-CoA reductase 3-like isoform X1 [K13356; EC 1.2.1.84]
* 104218105: fatty acyl-CoA reductase 2, chloroplastic-like [K13356; EC 1.2.1.84]
* 104220521: fatty acyl-CoA reductase 2, chloroplastic [K13356; EC 1.2.1.84]
* 104230574: alcohol-forming fatty acyl-CoA reductase-like [K13356; EC 1.2.1.84]
* 104230575: fatty acyl-CoA reductase 8-like isoform X1 [K13356; EC 1.2.1.84]
* 104233955: fatty acyl-CoA reductase 3-like [K13356; EC 1.2.1.84]
* 104237358: alcohol-forming fatty acyl-CoA reductase-like [K13356; EC 1.2.1.84]
* 138874162: fatty acyl-CoA reductase 2, chloroplastic-like [K13356; EC 1.2.1.84]
* 138886370: fatty acyl-CoA reductase 3-like isoform X1 [K13356; EC 1.2.1.84]
* 104220250: mevalonate kinase-like [K00869; EC 2.7.1.36]
* 104247011: mevalonate kinase-like [K00869; EC 2.7.1.36]
* 104225772: serine--glyoxylate aminotransferase [K00830; EC 2.6.1.44, 2.6.1.45, 2.6.1.51]
* 104219254: isocitrate dehydrogenase [NADP] [K00031; EC 1.1.1.42]
* 104226236: isocitrate dehydrogenase [NADP]-like [K00031; EC 1.1.1.42]
* 104229811: isocitrate dehydrogenase [NADP]-like isoform X1 [K00031; EC 1.1.1.42]
* 104233900: isocitrate dehydrogenase [NADP] [K00031; EC 1.1.1.42]
* 104229116: probable sarcosine oxidase [K00306; EC 1.5.3.1, 1.5.3.7]
* 104212704: hydroxymethylglutaryl-CoA lyase, mitochondrial isoform X1 [K01640; EC 4.1.3.4]
* 104215748: uncharacterized protein isoform X1 [K01640; EC 4.1.3.4]
* 104227759: glycolate oxidase-like isoform X1 [K11517; EC 1.1.3.15]
* 104232443: glycolate oxidase [K11517; EC 1.1.3.15]
* 104238841: glycolate oxidase-like isoform X1 [K11517; EC 1.1.3.15]
* 104245167: glycolate oxidase-like [K11517; EC 1.1.3.15]
* 104249669: peroxisomal (S)-2-hydroxyacid oxidase GLO4-like [K11517; EC 1.1.3.15]
* 104249671: peroxisomal (S)-2-hydroxyacid oxidase GLO4-like isoform X1 [K11517; EC 1.1.3.15]
* 104223749: catalase isozyme 3-like [K03781; EC 1.11.1.6]
* 104239443: catalase isozyme 1 [K03781; EC 1.11.1.6]
* 104241039: catalase isozyme 1 [K03781; EC 1.11.1.6]
* 104241240: catalase isozyme 3 [K03781; EC 1.11.1.6]
* 104223577: superoxide dismutase [Cu-Zn] 2 isoform X2 [K04565; EC 1.15.1.1]
* 104226043: superoxide dismutase [Cu-Zn], chloroplastic [K04565; EC 1.15.1.1]
* 104239340: superoxide dismutase [Cu-Zn] [K04565; EC 1.15.1.1]
* 104223967: superoxide dismutase [Fe], chloroplastic [K04564; EC 1.15.1.1]
* 104233790: superoxide dismutase [Mn], mitochondrial [K04564; EC 1.15.1.1]
* 104234557: superoxide dismutase [Fe] 3, chloroplastic [K04564; EC 1.15.1.1]
* 104238719: superoxide dismutase [Fe], chloroplastic [K04564; EC 1.15.1.1]
* 104249630: superoxide dismutase [Mn], mitochondrial-like [K04564; EC 1.15.1.1]
* 104224061: xanthine dehydrogenase 1-like isoform X1 [K00106; EC 1.17.1.4, 1.17.3.2]
* 104220534: tropinone reductase-like 3 isoform X1 [K11147; EC 1.1.-.-]
* 104232378: tropinone reductase-like 3 [K11147; EC 1.1.-.-]
